# Protein translocation > chloroplast > inner envelope Sec2 post-import insertion system

Organism: Cucumis sativus L.
Source: MapMan bin assignment (PLAZA 5.0)

Protein translocation > chloroplast > inner envelope Sec2 post-import insertion system > component SecA2 (1):
CsaV3_4G006230

Protein translocation > chloroplast > inner envelope Sec2 post-import insertion system > component SecY2 (1):
CsaV3_6G037090

Protein translocation > chloroplast > inner envelope Sec2 post-import insertion system > component SecE2 (1):
CsaV3_7G001160

Identifier: 23.1.4
Parent bin: Protein translocation > chloroplast
Child terms with annotated genes: Protein translocation > chloroplast > inner envelope Sec2 post-import insertion system > component SecA2 (1); Protein translocation > chloroplast > inner envelope Sec2 post-import insertion system > component SecY2 (1); Protein translocation > chloroplast > inner envelope Sec2 post-import insertion system > component SecE2 (1)
